# C5-Branched dibasic acid metabolism - Scandinavium goeteborgense
KEGG pathway sgoe00660
Organism: Scandinavium goeteborgense (Prokaryotes > Bacteria > Enterobacteria > Scandinavium)
Genes are placed on KEGG's reference pathway by orthology. The organism may not use every step.
Class: Metabolism > Carbohydrate metabolism

Isoleucine biosynthesis, pyruvate => 2-oxobutanoate (module M00535, partly present):
1) Pyruvate => (R)-2-Methylmalate. Reaction R07399. No gene is listed for this step.
2) (R)-2-Methylmalate <=> 2-Methylmaleate. (R)-2-Methylmalate <=> 2-Methylmaleate + H2O (R03896, EC 4.2.1.35). Catalysed by 3-isopropylmalate/(R)-2-methylmalate dehydratase large subunit: leuC (A8O29_019235); 3-isopropylmalate/(R)-2-methylmalate dehydratase small subunit: leuD (A8O29_019240).
3) 2-Methylmaleate <=> D-erythro-3-Methylmalate. 2-Methylmaleate + H2O <=> D-erythro-3-Methylmalate (R03898, EC 4.2.1.35). Catalysed by 3-isopropylmalate/(R)-2-methylmalate dehydratase large subunit: leuC; 3-isopropylmalate/(R)-2-methylmalate dehydratase small subunit: leuD.
4) D-erythro-3-Methylmalate <=> 2-Oxobutanoate. 2-Oxobutanoate + CO2 + NADH + H+ <=> D-erythro-3-Methylmalate + NAD+ (R00994, EC 1.1.1.85). Catalysed by 3-isopropylmalate dehydrogenase: leuB (A8O29_019230).

Further reactions:
- Pyruvate => (S)-2-Acetolactate. (S)-2-Acetolactate + CO2 <=> 2 Pyruvate (R00226, EC 2.2.1.6). Catalysed by acetolactate synthase I/II/III large subunit: ilvI (A8O29_019210), A8O29_021870, ilvB (A8O29_000840); acetolactate synthase I/III small subunit: ilvN (A8O29_019205), ilvN (A8O29_000845); acetolactate synthase II small subunit: ilvM (A8O29_021865).
- Itaconate <=> Itaconyl-CoA. ATP + Itaconate + CoA <=> ADP + Orthophosphate + Itaconyl-CoA (R02404, EC 6.2.1.5). Catalysed by succinyl-CoA synthetase alpha subunit: sucD (A8O29_016035); succinyl-CoA synthetase beta subunit: sucC (A8O29_016040).
